(S)-3-hydroxy-3-methylglutaryl-CoA degradation in Cephalopterus ornatus

Class: Metabolic intermediate metabolism. Proteins placed by automatic annotation (unreviewed entries).

Sub-pathway: acetoacetate from (S)-3-hydroxy-3-methylglutaryl-CoA
Step 1 of 1: hydroxymethylglutaryl-CoA lyase (EC 4.1.3.4). Genes: Hmgcl (CEPORN_R07868, A0A7K5TL36), Hmgcll1 (CEPORN_R04262, A0A7K5U3V6)
  (3S)-3-hydroxy-3-methylglutaryl-CoA = acetoacetate + acetyl-CoA [RHEA:24404]
